Organism: Clostridium frigidicarnis. Proteins placed by automatic annotation (unreviewed entries).

Sub-pathway: N-formimidoyl-L-glutamate from L-histidine
Step 1 of 3: histidine ammonia-lyase (EC 4.3.1.3). Genes: hutH (SAMN04488528_1005127, A0A1I0WK37)
  L-histidine = trans-urocanate + NH4(+) [RHEA:21232]
Step 2 of 3: urocanate hydratase (EC 4.2.1.49). Genes: SAMN04488528_1006169 (A0A1I0WY33)
  4-imidazolone-5-propanoate = trans-urocanate + H2O [RHEA:13101]
Step 3 of 3: imidazolonepropionase (EC 3.5.2.7). Genes: hutI (SAMN04488528_1006167, A0A1I0WYF2)
  4-imidazolone-5-propanoate + H2O = N-formimidoyl-L-glutamate [RHEA:23660]

Not placed at a step:
Other members. Genes: SAMN04488528_1006168 (A0A1I0WYG2)

Pathway: L-histidine degradation into L-glutamate (amino-acid degradation) in Clostridium frigidicarnis.
